A KEGG organism pathway
Organism: Bordetella sp. H567 (Prokaryotes > Bacteria > Betaproteobacteria > Bordetella)
The steps and any description are KEGG's general ones. This genome's genes are matched to them by orthology.

## Interactions and regulation (reference wiring, genes placed by orthology)
- AKI39_14345 [acrA]/AKI39_18595 [acrA] binds AKI39_11215 [acrB] group (AKI39_11215 [acrB], AKI39_12075 [acrB], AKI39_14340 [acrB], AKI39_18590 [acrB]).
- AKI39_10810 [lpxA] activates KDO2-lipid A.

## Genes
- AKI39_19550: lipid A palmitoyltransferase [K12973; EC 2.3.1.251]
- AKI39_05905: N-acetylmuramoyl-L-alanine amidase [K01448; EC 3.5.1.28]
- AKI39_07735: serine peptidase [K04771; EC 3.4.21.107]
- AKI39_08280: peptidase [K04771; EC 3.4.21.107]
- AKI39_00820: thiol:disulfide interchange protein [K03673; EC 1.8.4.15]
- AKI39_14345: hemolysin D [K03585]
- AKI39_18595: RND transporter [K03585]
- AKI39_11215: RND transporter [K18138]
- AKI39_12075: RND transporter [K18138]
- AKI39_14340: multidrug transporter [K18138]
- AKI39_18590: acriflavine resistance protein B [K18138]
- AKI39_10810: UDP-N-acetylglucosamine acyltransferase [K00677; EC 2.3.1.129]

Name of this pathway: Cationic antimicrobial peptide (CAMP) resistance - Bordetella sp. H567
KEGG pathway boh01503
Class: Human Diseases > Drug resistance: antimicrobial
